L-homocysteine biosynthesis in Nocardioides albus

Class: Amino-acid biosynthesis. Proteins placed by automatic annotation (unreviewed entries).

Sub-pathway: L-homocysteine from S-adenosyl-L-homocysteine
Step 1 of 1: adenosylhomocysteinase (EC 3.13.2.1). Genes: ahcY (FHS12_001675, A0A7W5F808)
  S-adenosyl-L-homocysteine + H2O = L-homocysteine + adenosine [RHEA:21708]
